# Galactose metabolism - Desulfonema magnum
KEGG pathway dmm00052
Organism: Desulfonema magnum (Prokaryotes > Bacteria > Thermodesulfobacteriota > Desulfonema)
The steps and any description are KEGG's general ones. This genome's genes are matched to them by orthology.
Class: Metabolism > Carbohydrate metabolism

## Reactions
- UDP-alpha-D-galactose <=> UDP-glucose. UDP-glucose <=> UDP-alpha-D-galactose (R00291, EC 5.1.3.2). Catalysed by UDP-glucose 4-epimerase: galE (dnm_047080).
- D-Tagatose 6-phosphate <=> D-Tagatose 1,6-bisphosphate. D-Tagatose 6-phosphate + ATP <=> D-Tagatose 1,6-bisphosphate + ADP (R03236, EC 2.7.1.11). Catalysed by 6-phosphofructokinase 1: pfkA (dnm_076280).
- D-Tagatose 6-phosphate <=> D-Tagatose 1,6-bisphosphate. CTP + D-Tagatose 6-phosphate <=> CDP + D-Tagatose 1,6-bisphosphate (R03237, EC 2.7.1.11). Catalysed by 6-phosphofructokinase 1: pfkA.
- D-Tagatose 6-phosphate <=> D-Tagatose 1,6-bisphosphate. UTP + D-Tagatose 6-phosphate <=> UDP + D-Tagatose 1,6-bisphosphate (R03238, EC 2.7.1.11). Catalysed by 6-phosphofructokinase 1: pfkA.
- D-Tagatose 6-phosphate <=> D-Tagatose 1,6-bisphosphate. ITP + D-Tagatose 6-phosphate <=> IDP + D-Tagatose 1,6-bisphosphate (R03239, EC 2.7.1.11). Catalysed by 6-phosphofructokinase 1: pfkA.
- D-Glucose 1-phosphate <=> UDP-glucose. UTP + D-Glucose 1-phosphate <=> Diphosphate + UDP-glucose (R00289, EC 2.7.7.9). Catalysed by UTP--glucose-1-phosphate uridylyltransferase: dnm_084400.
- D-Glucose 1-phosphate <=> alpha-D-Glucose 6-phosphate (R00959, EC 5.4.2.2). Catalysed by phosphomannomutase / phosphoglucomutase: algC (dnm_045380).
